Betaine biosynthesis via choline pathway in Pachysolen tannophilus NRRL Y-2460

Class: Amine and polyamine biosynthesis. Proteins placed by automatic annotation (unreviewed entries).

Sub-pathway: betaine aldehyde from choline (monooxygenase route)
Step 1 of 1: choline monooxygenase (EC 1.14.15.7). Genes: PACTADRAFT_40911 (A0A1E4TWE4)
  choline + 2 reduced [2Fe-2S]-[ferredoxin] + O2 + 2 H(+) = betaine aldehyde hydrate + 2 oxidized [2Fe-2S]-[ferredoxin] + H2O [RHEA:17769]
